Clusters of the STRING functional association network
Organism: Streptomyces venezuelae ATCC 10712

Transcription regulator HTH, LysR: SVEN_0309, SVEN_0945, SVEN_2217, SVEN_2547, SVEN_2722, SVEN_3133, SVEN_3448, SVEN_3698, SVEN_4166, SVEN_4184, SVEN_5445, SVEN_6016, SVEN_6231, SVEN_6328, SVEN_7022, SVEN_7294
Transcription regulator HTH, LysR: SVEN_0309, SVEN_0945, SVEN_2722, SVEN_3448, SVEN_3698, SVEN_4166, SVEN_4184, SVEN_5445, SVEN_6016, SVEN_6231, SVEN_7294
Transcription regulator HTH, LysR: SVEN_0309, SVEN_0945, SVEN_2722, SVEN_3448, SVEN_3698, SVEN_4184
LysR, substrate-binding: SVEN_4166, SVEN_5445, SVEN_6016, SVEN_6231, SVEN_7294
Mixed, incl. CTP synthase, and Creatinase, N-terminal: SVEN_5885, SVEN_5886, SVEN_5887, SVEN_5888, SVEN_5889
Mixed, incl. Oxidoreductase, N-terminal domain, and Transcription regulator PadR, N-terminal: SVEN_5200, SVEN_5201, SVEN_5202, SVEN_5203, SVEN_5204
Mixed, incl. Zinc-binding dehydrogenase, and Alpha/beta hydrolase fold: SVEN_5871, SVEN_5872, SVEN_5873, SVEN_5874, SVEN_5875
Mixed, incl. Diaminopimelate decarboxylase, LysA, and UspA: lysA, SVEN_0351, SVEN_0352, SVEN_0353, SVEN_6037
Mixed, incl. Tetracyclin repressor C-terminal, Actinobacteria, and Cold shock, CspA: SVEN_6018, SVEN_6019, SVEN_6020, SVEN_6021, SVEN_6022, SVEN_6023
Mixed, incl. Cytolysis, and Phosphoglycerate dehydrogenase activity: SVEN_3468, SVEN_3506, SVEN_3507, SVEN_3508, SVEN_3509
Mixed, incl. Helix_turn_helix multiple antibiotic resistance protein, and EamA domain: SVEN_0115, SVEN_1177, SVEN_1303, SVEN_1304, SVEN_1305, SVEN_1306, SVEN_1307, SVEN_1308, SVEN_1608, SVEN_1609, SVEN_1610, SVEN_1611, SVEN_1614, SVEN_1615, SVEN_2431, SVEN_2432, SVEN_2433, SVEN_2434, tam, SVEN_2956, SVEN_2988, SVEN_2989, SVEN_2990, SVEN_2991, SVEN_2992, SVEN_3263, SVEN_3264, SVEN_3265, SVEN_3875, SVEN_3876, SVEN_4181, SVEN_4529, SVEN_4544, SVEN_7303, SVEN_7304, SVEN_7305, SVEN_7306, SVEN_7397, SVEN_7398, SVEN_7399, SVEN_7400, SVEN_7401
Mixed, incl. Helix_turn_helix multiple antibiotic resistance protein, and EamA domain: SVEN_0115, SVEN_1177, SVEN_1303, SVEN_1304, SVEN_1305, SVEN_1306, SVEN_1307, SVEN_1308, SVEN_1608, SVEN_1609, SVEN_1610, SVEN_1611, SVEN_1614, SVEN_1615, SVEN_2431, SVEN_2432, SVEN_2433, SVEN_2434, tam, SVEN_2956, SVEN_3875, SVEN_3876, SVEN_4181, SVEN_4529, SVEN_7303, SVEN_7304, SVEN_7305, SVEN_7306, SVEN_7397, SVEN_7398, SVEN_7399, SVEN_7400, SVEN_7401
UMP salvage, and tRNA-specific adenosine deaminase activity: SVEN_3135, upp, SVEN_4327, SVEN_4576, SVEN_7082
Mixed, incl. Helix_turn_helix multiple antibiotic resistance protein, and EamA domain: SVEN_0115, SVEN_1177, SVEN_1608, SVEN_1609, SVEN_1610, SVEN_1611, SVEN_2431, SVEN_2432, SVEN_2433, SVEN_2434, tam, SVEN_2956, SVEN_3875, SVEN_3876, SVEN_4181, SVEN_4529, SVEN_7397, SVEN_7398, SVEN_7399, SVEN_7400, SVEN_7401
Mixed, incl. Helix_turn_helix multiple antibiotic resistance protein, and EamA domain: SVEN_0115, SVEN_1177, SVEN_2431, SVEN_2432, SVEN_2433, SVEN_2434, SVEN_3875, SVEN_3876, SVEN_4181, SVEN_4529, SVEN_7397, SVEN_7398, SVEN_7399, SVEN_7400, SVEN_7401
Transcription regulators MarR/SlyA-like, and EamA domain: SVEN_0115, SVEN_2431, SVEN_2432, SVEN_2433, SVEN_2434, SVEN_4529
Mixed, incl. Calcineurin-like phosphoesterase superfamily domain, and Transcriptional regulator MarR-type, conserved site: SVEN_7397, SVEN_7398, SVEN_7399, SVEN_7400, SVEN_7401
Mixed, incl. Transcription regulator MerR, DNA binding, and Trans-aconitate 2-methyltransferase activity: SVEN_1608, SVEN_1609, SVEN_1610, SVEN_1611, tam, SVEN_2956
Mostly uncharacterized, incl. Tetracycline transcriptional regulator, TetR, and Uncharacterised protein family CoxE-like: SVEN_1303, SVEN_1304, SVEN_1305, SVEN_1306, SVEN_1307, SVEN_1308, SVEN_1614, SVEN_1615, SVEN_7303, SVEN_7304, SVEN_7305, SVEN_7306
Mixed, incl. Uncharacterised protein family CoxE-like, and ATPase, dynein-related, AAA domain: SVEN_1614, SVEN_1615, SVEN_7303, SVEN_7304, SVEN_7305, SVEN_7306
Mixed, incl. Tetracycline transcriptional regulator, TetR, and HTH-type transcriptional repressor KstR2, C-terminal: SVEN_1303, SVEN_1304, SVEN_1306, SVEN_1307, SVEN_1308
Mixed, incl. LysE type translocator, and 2OG-Fe dioxygenase: SVEN_2988, SVEN_2989, SVEN_2990, SVEN_2991, SVEN_2992, SVEN_4544
Mostly uncharacterized, incl. Domain of unknown function DUF202, and Armadillo-type fold: SVEN_0025, SVEN_0091, SVEN_0092, SVEN_0093, SVEN_0095, SVEN_0746, SVEN_1281, SVEN_1282, SVEN_1283, SVEN_1284, SVEN_1286, SVEN_1287, SVEN_1288, SVEN_1933, SVEN_1934, SVEN_1935, SVEN_2187, SVEN_2418, SVEN_2419, SVEN_3015, SVEN_3058, SVEN_4102, SVEN_4103, SVEN_4709, SVEN_5120, SVEN_5635, SVEN_5636, SVEN_5637, SVEN_5638, SVEN_5639, SVEN_5640, SVEN_5641, SVEN_5642, SVEN_5643, SVEN_5644, SVEN_5645, SVEN_5646, SVEN_5647, SVEN_5648, SVEN_5649, SVEN_5650, SVEN_5656, SVEN_5657, SVEN_5658, SVEN_5659, SVEN_5660, whiB-10, SVEN_5662, SVEN_5663, SVEN_6042, SVEN_6464, SVEN_6465, SVEN_6765, SVEN_6808, SVEN_6809, SVEN_6810, SVEN_7132, SVEN_7231, SVEN_7413
Mostly uncharacterized, incl. DNA-templated DNA replication, and Collagen binding: SVEN_0025, SVEN_0091, SVEN_0092, SVEN_0093, SVEN_0095, SVEN_0746, SVEN_1933, SVEN_1934, SVEN_1935, SVEN_2187, SVEN_2418, SVEN_2419, SVEN_3015, SVEN_3058, SVEN_4102, SVEN_4103, SVEN_4709, SVEN_5120, SVEN_5635, SVEN_5636, SVEN_5637, SVEN_5638, SVEN_5639, SVEN_5640, SVEN_5641, SVEN_5642, SVEN_5643, SVEN_5644, SVEN_5645, SVEN_5646, SVEN_5647, SVEN_5648, SVEN_5649, SVEN_5650, SVEN_5656, SVEN_5657, SVEN_5658, SVEN_5659, SVEN_5660, whiB-10, SVEN_5662, SVEN_5663, SVEN_6042, SVEN_6765, SVEN_6808, SVEN_6809, SVEN_6810, SVEN_7132, SVEN_7231, SVEN_7413
Mixed, incl. Deoxyribonucleotide biosynthetic process, and DNA synthesis: ndk, SVEN_2715, tmk, dcd, SVEN_4876, SVEN_4877, thyX, nrdR, SVEN_5482, tdk, dut, SVEN_6060, SVEN_6061, SVEN_6062, SVEN_6063, SVEN_6066, SVEN_6067, SVEN_6068
Mostly uncharacterized, incl. DNA-templated DNA replication, and Copper resistance protein D: SVEN_0025, SVEN_0746, SVEN_1933, SVEN_1934, SVEN_1935, SVEN_2187, SVEN_2418, SVEN_2419, SVEN_3015, SVEN_3058, SVEN_4102, SVEN_4103, SVEN_4709, SVEN_5120, SVEN_5656, SVEN_5657, SVEN_5658, SVEN_5659, SVEN_5660, whiB-10, SVEN_5662, SVEN_5663, SVEN_6042, SVEN_6765, SVEN_6808, SVEN_6809, SVEN_6810, SVEN_7132, SVEN_7231, SVEN_7413
Mostly uncharacterized, incl. Copper resistance protein D, and Protein of unknown function DUF998: SVEN_0025, SVEN_1933, SVEN_1934, SVEN_1935, SVEN_2187, SVEN_2418, SVEN_2419, SVEN_3015, SVEN_3058, SVEN_4102, SVEN_4103, SVEN_4709, SVEN_5120, SVEN_6042, SVEN_6765, SVEN_7132, SVEN_7231, SVEN_7413
Mostly uncharacterized, incl. Copper resistance protein D, and Peptidase inhibitor family I36: SVEN_0025, SVEN_2187, SVEN_2418, SVEN_2419, SVEN_3015, SVEN_3058, SVEN_4709, SVEN_5120, SVEN_6042, SVEN_7132, SVEN_7231, SVEN_7413
Mixed, incl. Copper resistance protein D, and Peptidase inhibitor family I36: SVEN_2187, SVEN_3015, SVEN_5120, SVEN_6042, SVEN_7132, SVEN_7231
Ribonucleoside-diphosphate reductase activity: SVEN_2715, SVEN_4876, SVEN_4877, nrdR, SVEN_5482
Mixed, incl. Protein of unknown function DUF2637, and IstB-like ATP-binding protein: SVEN_5656, SVEN_5657, SVEN_5658, SVEN_5659, SVEN_5660, whiB-10, SVEN_5662, SVEN_5663
Mostly uncharacterized, incl. Collagen binding, and Restriction/modification DNA-methyltransferase: SVEN_5635, SVEN_5636, SVEN_5637, SVEN_5638, SVEN_5639, SVEN_5640, SVEN_5641, SVEN_5642, SVEN_5643, SVEN_5644, SVEN_5645, SVEN_5646, SVEN_5647, SVEN_5648, SVEN_5649, SVEN_5650
Mixed, incl. Collagen binding, and malonyl-CoA metabolic process: SVEN_5641, SVEN_5642, SVEN_5643, SVEN_5644, SVEN_5645, SVEN_5646, SVEN_5647, SVEN_5648, SVEN_5649, SVEN_5650
Mixed, incl. Collagen binding, and malonyl-CoA metabolic process: SVEN_5646, SVEN_5647, SVEN_5648, SVEN_5649, SVEN_5650
HxlR-like helix-turn-helix, and Coiled coil: SVEN_5641, SVEN_5642, SVEN_5643, SVEN_5644, SVEN_5645
Uncharacterized: SVEN_5636, SVEN_5637, SVEN_5638, SVEN_5639, SVEN_5640
Domain of unknown function DUF202, and Steroid biosynthetic process: SVEN_1283, SVEN_1284, SVEN_1286, SVEN_1287, SVEN_1288
Mixed, incl. Integrin alpha, N-terminal, and Polyketide synthase, type III: SVEN_2048, SVEN_2049, SVEN_2429, SVEN_2529, SVEN_2530, SVEN_2531, SVEN_2647, SVEN_2649, SVEN_2650, SVEN_2651, SVEN_2652, SVEN_2653, SVEN_2954, SVEN_3389, SVEN_3855, SVEN_3856, SVEN_4211, SVEN_4212, SVEN_4213, SVEN_4246, SVEN_4252, SVEN_4253, SVEN_4254, SVEN_4255, SVEN_4256, SVEN_4259, SVEN_4261, SVEN_5367, SVEN_7239, SVEN_7240, SVEN_7241, SVEN_7242, SVEN_7243, SVEN_7448
Mixed, incl. Integrin alpha, N-terminal, and Polyketide synthase, type III: SVEN_2429, SVEN_2529, SVEN_2530, SVEN_2531, SVEN_2954, SVEN_3389, SVEN_3855, SVEN_3856, SVEN_4246, SVEN_4252, SVEN_4253, SVEN_4254, SVEN_4255, SVEN_4256, SVEN_4259, SVEN_4261, SVEN_5367, SVEN_7239, SVEN_7240, SVEN_7241, SVEN_7242, SVEN_7243, SVEN_7448
Mixed, incl. Integrin alpha, N-terminal, and Polyketide synthase, type III: SVEN_2429, SVEN_2529, SVEN_2530, SVEN_2531, SVEN_2954, SVEN_3389, SVEN_3855, SVEN_3856, SVEN_4246, SVEN_5367, SVEN_7239, SVEN_7240, SVEN_7241, SVEN_7242, SVEN_7243
